Protein homeostasis > ubiquitin-proteasome system > N-degron pathways > Pro/N-degron pathway > GID ubiquitination complex > ubiquitin ligase component GID2
Oryza brachyantha, MapMan bin assignment (PLAZA 5.0)

Identifier: 19.2.1.3.1.2
Parent bin: Protein homeostasis > ubiquitin-proteasome system > N-degron pathways > Pro/N-degron pathway > GID ubiquitination complex

Genes assigned to this bin (1):
- LOC102712178 (protein RMD5 homolog)
